RNA processing > RNA surveillance > non-canonical RNA decapping and decay
Secale cereale, MapMan bin assignment (PLAZA 5.0)

Identifier: 16.4.3
Parent bin: RNA processing > RNA surveillance
Child terms with annotated genes: RNA processing > RNA surveillance > non-canonical RNA decapping and decay > decapping nuclease (DXO1) (1); RNA processing > RNA surveillance > non-canonical RNA decapping and decay > exoribonuclease (RAT1/XRN2) (3)

RNA processing > RNA surveillance > non-canonical RNA decapping and decay > decapping nuclease (DXO1) (1):
- GWHGASIY003262

RNA processing > RNA surveillance > non-canonical RNA decapping and decay > exoribonuclease (RAT1/XRN2) (3):
- GWHGASIY016856
- GWHGASIY013782
- GWHGASIY005993
